Pyrimidine synthesis in Acidaminococcus fermentans DSM 20731
Subsystem of AGORA2 Acidaminococcus fermentans DSM 20731, a genome-scale metabolic model of Acidaminococcus fermentans DSM 20731, version 2.01. It holds 11 reactions and 14 genes.

reaction | equation | compartment | EC | gene rule | PMID
CBPS: Carbamoyl-Phosphate Synthase (Glutamine-Hydrolysing) | 2 ATP + L-glutamine + H2O + Bicarbonate -> 2 ADP + Carbamoyl phosphate + L-glutamate + 2 H+ + phosphate | cytosol | 6.3.5.5 | 591001.3.1291_1.peg or 591001.3.1292_4.peg | -
ASPCT: aspartate carbamoyltransferase | L-aspartate + Carbamoyl phosphate -> N-Carbamoyl-L-aspartate + H+ + phosphate | cytosol | 2.1.3.2 | 591001.3.1294_5.peg | -
DHORTS: Dihydroorotase | (S)-dihydroorotate + H2O <-> N-Carbamoyl-L-aspartate + H+ | cytosol | 3.5.2.3 | 591001.3.1293_6.peg or 591001.3.829_6.peg | -
CTPS2: CTP Synthase (Glutamine) | ATP + L-glutamine + H2O + UTP -> ADP + CTP + L-glutamate + 2 H+ + phosphate | cytosol | 6.3.4.2 | 591001.3.1608_19.peg | -
OROTPT: Orotidine-5-phosphate pyrophosphate phosphoribosyltransferase | Orotate + 5-Phospho-alpha-D-ribose 1-diphosphate -> Orotidine 5-phosphate + Diphosphate | cytosol | 2.4.2.10 | 591001.3.1287_13.peg | -
OMPDC: Orotidine-5-Phosphate Decarboxylase | H+ + Orotidine 5-phosphate -> CO2 + UMP | cytosol | 4.1.1.23 | 591001.3.1288_14.peg | -
TMDK2: thymidine kinase GTPThymidine | GTP + Thymidine -> dTMP + GDP + H+ | cytosol | 2.7.1.21 | - | -
URIK1: Uridine Kinase (ATP:Uridine) | ATP + Uridine -> ADP + H+ + UMP | cytosol | 2.7.1.213, 2.7.1.48 | g.2555.peg.1003 | -
URIK2: uridine kinase (GTP:Uridine) | GTP + Uridine -> GDP + H+ + UMP | cytosol | 2.7.1.48 | g.2555.peg.1003 | -
URIK3: uridine kinase (ITP:Uridine) | ITP(3-) + Uridine -> H+ + IDP(3-) + UMP | cytosol | 2.7.1.48 | g.2555.peg.1003 | -
YUMPS: yUMP synthetase | alpha-D-Ribose 5-phosphate + uracil <-> H2O + Pseudouridine 5-phosphate | cytosol | 4.2.1.70 | (g.2555.peg.696 and g.2555.peg.1361) or (unknown gene and g.2555.peg.715 and unknown genes and (g.2555.peg.268 or g.2555.peg.1147) and unknown gene) | -

Genes: 591001.3.1294_5.peg, 591001.3.1291_1.peg, 591001.3.1292_4.peg, 591001.3.1608_19.peg, 591001.3.1293_6.peg, 591001.3.829_6.peg, 591001.3.1288_14.peg, 591001.3.1287_13.peg, g.2555.peg.1003, g.2555.peg.696, g.2555.peg.1361, g.2555.peg.715, g.2555.peg.268, g.2555.peg.1147